Transport, Inner Membrane in Clostridium gasigenes DSM 12272
Subsystem of EMBL GEMs Clostridium gasigenes DSM 12272, a genome-scale metabolic model of Clostridium gasigenes DSM 12272. It holds 89 reactions and 34 genes.
The model file names no subsystems; reactions are grouped by the subsystem or pathway that their identifiers have in BiGG, VMH, KEGG or MetaCyc, so a group may be only a fragment of its pathway.

1. 1,2 diacylglycerol transport via flipping (periplasm to cytoplasm, n-C12:0) (12DGR120tipp)
   1,2-Diacyl-sn-glycerol (didodecanoyl, n-C12:0) [periplasm] => 1,2-Diacyl-sn-glycerol (didodecanoyl, n-C12:0) [cytosol]

2. 1,2 diacylglycerol transport via flipping (periplasm to cytoplasm, n-C14:0) (12DGR140tipp)
   1,2-Diacyl-sn-glycerol (ditetradecanoyl, n-C14:0) [periplasm] => 1,2-Diacyl-sn-glycerol (ditetradecanoyl, n-C14:0) [cytosol]

3. 1,2 diacylglycerol transport via flipping (periplasm to cytoplasm, n-C16:0) (12DGR160tipp)
   1,2-Diacyl-sn-glycerol (dihexadecanoyl, n-C16:0) [periplasm] => 1,2-Diacyl-sn-glycerol (dihexadecanoyl, n-C16:0) [cytosol]

4. 1,2 diacylglycerol transport via flipping (periplasm to cytoplasm, n-C16:1) (12DGR161tipp)
   1,2-Diacyl-sn-glycerol (dihexadec-9-enoyl, n-C16:1) [periplasm] => 1,2-Diacyl-sn-glycerol (dihexadec-9-enoyl, n-C16:1) [cytosol]

5. 1,2 diacylglycerol transport via flipping (periplasm to cytoplasm, n-C18:0) (12DGR180tipp)
   1,2-Diacyl-sn-glycerol (dioctadecanoyl, n-C18:0) [periplasm] => 1,2-Diacyl-sn-glycerol (dioctadecanoyl, n-C18:0) [cytosol]

6. 1,2 diacylglycerol transport via flipping (periplasm to cytoplasm, n-C18:1) (12DGR181tipp)
   1,2-Diacyl-sn-glycerol (dioctadec-11-enoyl, n-C18:1) [periplasm] => 1,2-Diacyl-sn-glycerol (dioctadec-11-enoyl, n-C18:1) [cytosol]

7. 1,3-propanediol transporter (facilitated diffusion, periplasm) (13PPDtpp)
   1,3-Propanediol [periplasm] <=> 1,3-Propanediol [cytosol]

8. 2-Acyl-sn-glycero-3-phosphoethanolamine (n-C12:0) transporter via facilitated diffusion (periplasm) (2AGPE120tipp)
   2-Acyl-sn-glycero-3-phosphoethanolamine (n-C12:0) [periplasm] => 2-Acyl-sn-glycero-3-phosphoethanolamine (n-C12:0) [cytosol]

9. 2-Acyl-sn-glycero-3-phosphoethanolamine (n-C14:0) transporter via facilitated diffusion (periplasm) (2AGPE140tipp)
   2-Acyl-sn-glycero-3-phosphoethanolamine (n-C14:0) [periplasm] => 2-Acyl-sn-glycero-3-phosphoethanolamine (n-C14:0) [cytosol]

10. 2-Acyl-sn-glycero-3-phosphoethanolamine (n-C14:1) transporter via facilitated diffusion (periplasm) (2AGPE141tipp)
   2-Acyl-sn-glycero-3-phosphoethanolamine (n-C14:1) [periplasm] => 2-Acyl-sn-glycero-3-phosphoethanolamine (n-C14:1) [cytosol]

11. 2-Acyl-sn-glycero-3-phosphoethanolamine (n-C16:0) transporter via facilitated diffusion (periplasm) (2AGPE160tipp)
   2-Acyl-sn-glycero-3-phosphoethanolamine (n-C16:0) [periplasm] => 2-Acyl-sn-glycero-3-phosphoethanolamine (n-C16:0) [cytosol]

12. 2-Acyl-sn-glycero-3-phosphoethanolamine (n-C16:1) transporter via facilitated diffusion (periplasm) (2AGPE161tipp)
   2-Acyl-sn-glycero-3-phosphoethanolamine (n-C16:1) [periplasm] => 2-Acyl-sn-glycero-3-phosphoethanolamine (n-C16:1) [cytosol]

13. 2-Acyl-sn-glycero-3-phosphoethanolamine (n-C18:0) transporter via facilitated diffusion (periplasm) (2AGPE180tipp)
   2-Acyl-sn-glycero-3-phosphoethanolamine (n-C18:0) [periplasm] => 2-Acyl-sn-glycero-3-phosphoethanolamine (n-C18:0) [cytosol]

14. 2-Acyl-sn-glycero-3-phosphoethanolamine (n-C18:1) transporter via facilitated diffusion (periplasm) (2AGPE181tipp)
   2-Acyl-sn-glycero-3-phosphoethanolamine (n-C18:1) [periplasm] => 2-Acyl-sn-glycero-3-phosphoethanolamine (n-C18:1) [cytosol]

15. 2-Acyl-sn-glycero-3-phosphoglycerol (n-C14:1) transporter via facilitated diffusion (periplasm) (2AGPG141tipp)
   2-Acyl-sn-glycero-3-phosphoglycerol (n-C14:1) [periplasm] => 2-Acyl-sn-glycero-3-phosphoglycerol (n-C14:1) [cytosol]

16. 3OXOADPt LPAREN pp RPAREN (3OXOADPt_pp)
   H+ [periplasm] + 3-Oxoadipate [periplasm] <=> H+ [cytosol] + 3-Oxoadipate [cytosol]

17. 4-hydroxybenzoaldehyde transport in via proton symport  (periplasm) (4HBALDt2pp)
   H+ [periplasm] + 4-Hydroxybenzaldehyde [periplasm] => H+ [cytosol] + 4-Hydroxybenzaldehyde [cytosol]

18. 4 hydroxyphenylacetate transport in via proton symport periplasm (4HOXPACt2pp)
   H+ [periplasm] + 4-Hydroxyphenylacetate [periplasm] => H+ [cytosol] + 4-Hydroxyphenylacetate [cytosol]
   Genes: WP_089972926.1

19. N-Acetyl-D-glucosamine transport via PEP:Pyr PTS  (periplasm) (ACGAptspp)
   Phosphoenolpyruvate [cytosol] + N-Acetyl-D-glucosamine [periplasm] => N-Acetyl-D-glucosamine 6-phosphate [cytosol] + Pyruvate [cytosol]
   Genes: J1C67_RS17015 and J1C67_RS06750

20. Adenine transport via proton symport (reversible) (periplasm) (ADEt2rpp)
   Adenine [periplasm] + H+ [periplasm] <=> Adenine [cytosol] + H+ [cytosol]
   Genes: WP_089969720.1

21. L-arginine transport via ABC system (periplasm) (ARGabcpp), EC 3.6.3.21
   ATP [cytosol] + H2O [cytosol] + L-Arginine [periplasm] => ADP [cytosol] + L-Arginine [cytosol] + H+ [cytosol] + Phosphate [cytosol]
   Genes: J1C67_RS00235 and WP_089972519.1

22. Arginine/agmatine antiport (periplasm) (ARGAGMt7pp)
   Agmatine [cytosol] + L-Arginine [periplasm] <=> L-Arginine [cytosol] + Agmatine [periplasm]
   Genes: WP_089966205.1

23. L-ascorbate transport via PEP:Pyr PTS (periplasm) (ASCBptspp)
   Phosphoenolpyruvate [cytosol] + L-Ascorbate [periplasm] => L-ascorbate-6-phosphate [cytosol] + Pyruvate [cytosol]

24. L-aspartate transport in via proton symport (periplasm) (ASPt2pp)
   L-Aspartate [periplasm] + H+ [periplasm] => L-Aspartate [cytosol] + H+ [cytosol]
   Genes: WP_089972367.1

25. Butyrate transport via sodium symport (periplasm) (BUTt4pp)
   Butyrate (n-C4:0) [periplasm] + Sodium [periplasm] => Butyrate (n-C4:0) [cytosol] + Sodium [cytosol]

26. Benzaldehyde transport in via proton symport (periplasm) (BZALt2pp)
   H+ [periplasm] + Benzaldehyde [periplasm] => H+ [cytosol] + Benzaldehyde [cytosol]

27. Cellobiose transport via PEPPyr PTS (CELBpts)
   Phosphoenolpyruvate [cytosol] + Cellobiose [extracellular space] => Pyruvate [cytosol] + 6pgg c [cytosol]
   Genes: (J1C67_RS17015 and ptsP and WP_089971094.1) or (J1C67_RS17015 and ptsP and WP_089971094.1 and WP_089973179.1 and J1C67_RS03725)

28. CO2 transporter via diffusion (periplasm) (CO2tpp)
   CO2 [periplasm] <=> CO2 [cytosol]
   Genes: none (spontaneous)

29. L-cysteine uptake via ABC system (periplasm) (CYSabcpp), EC 3.6.3.21
   ATP [cytosol] + H2O [cytosol] + L-Cysteine [periplasm] => ADP [cytosol] + L-Cysteine [cytosol] + H+ [cytosol] + Phosphate [cytosol]
   Genes: WP_089972512.1 and J1C67_RS00235 and WP_089972519.1

30. D-arabinose transport via proton antiport (periplasm) (DARBt3ipp)
   H+ [periplasm] + D Arabinose [cytosol] => H+ [cytosol] + D Arabinose [periplasm]
   Genes: WP_089970954.1

31. Ethanol reversible transport via diffusion (periplasm) (ETOHtrpp)
   Ethanol [periplasm] <=> Ethanol [cytosol]
   Genes: none (spontaneous)

32. Fructose-6-phosphate transport via phosphate antiport (periplasm) (F6Pt6_2pp)
   2 Phosphate [cytosol] + D-Fructose 6-phosphate [periplasm] => D-Fructose 6-phosphate [cytosol] + 2 Phosphate [periplasm]
   Genes: WP_089966996.1

33. Iron (II) transport via ABC system (GTP) (periplasm) (FE2Gabcpp)
   GTP [cytosol] + H2O [cytosol] + Fe2+ [periplasm] => Fe2+ [cytosol] + GDP [cytosol] + H+ [cytosol] + Phosphate [cytosol]
   Genes: ychF

34. Iron (III) transport via ABC system (GTP) (periplasm) (FE3Gabcpp)
   GTP [cytosol] + H2O [cytosol] + Fe3+ [periplasm] => Fe3+ [cytosol] + GDP [cytosol] + H+ [cytosol] + Phosphate [cytosol]
   Genes: ychF

35. Sn-glycerol-3-phosphoglycerol transport via ABC system (periplasm) (G3PGabcpp)
   ATP [cytosol] + H2O [cytosol] + Glycerophosphoglycerol [periplasm] => ADP [cytosol] + Glycerophosphoglycerol [cytosol] + H+ [cytosol] + Phosphate [cytosol]

36. Glucose-6-phosphate transport via phosphate antiport (periplasm) (G6Pt6_2pp)
   2 Phosphate [cytosol] + D-Glucose 6-phosphate [periplasm] => D-Glucose 6-phosphate [cytosol] + 2 Phosphate [periplasm]
   Genes: WP_089966996.1

37. D-Glucosamine 6-phosphate transport via phosphate antiport (periplasm) (GAM6Pt6_2pp)
   2 Phosphate [cytosol] + D-Glucosamine 6-phosphate [periplasm] => D-Glucosamine 6-phosphate [cytosol] + 2 Phosphate [periplasm]
   Genes: WP_089966996.1

38. D-gluconate transport via proton symport, reversible (periplasm) (GLCNt2rpp)
   D-Gluconate [periplasm] + H+ [periplasm] <=> D-Gluconate [cytosol] + H+ [cytosol]
   Genes: J1C67_RS18275

39. L-glutamate transport via proton symport, reversible (periplasm) (GLUt2rpp)
   L-Glutamate [periplasm] + H+ [periplasm] <=> L-Glutamate [cytosol] + H+ [cytosol]
   Genes: WP_089972367.1

40. Na+/glutamate symport (periplasm) (GLUt4pp)
   L-Glutamate [periplasm] + Sodium [periplasm] => L-Glutamate [cytosol] + Sodium [cytosol]
   Genes: WP_089971720.1

41. Glycerol transport via channel (periplasm) (GLYCtpp)
   Glycerol [cytosol] <=> Glycerol [periplasm]
   Genes: none (spontaneous)

42. Guanine transport in via proton symport (periplasm) (GUAt2pp)
   Guanine [periplasm] + H+ [periplasm] => Guanine [cytosol] + H+ [cytosol]
   Genes: WP_089965330.1

43. H2O transport via diffusion (periplasm) (H2Otpp)
   H2O [periplasm] <=> H2O [cytosol]
   Genes: none (spontaneous)

44. Hydrogen transport diffusion (periplasm) (H2tpp)
   H2 [periplasm] <=> H2 [cytosol]
   Genes: none (spontaneous)

45. L-histidine transport via ABC system (periplasm) (HISabcpp), EC 3.6.3.21
   ATP [cytosol] + H2O [cytosol] + L-Histidine [periplasm] => ADP [cytosol] + H+ [cytosol] + L-Histidine [cytosol] + Phosphate [cytosol]
   Genes: J1C67_RS00235 and WP_089972519.1

46. Hypoxanthine transport in via proton symport (periplasm) (HXANt2pp)
   H+ [periplasm] + Hypoxanthine [periplasm] => H+ [cytosol] + Hypoxanthine [cytosol]
   Genes: WP_089965330.1

47. L-lysine transport via ABC system (periplasm) (LYSabcpp), EC 3.6.3.21
   ATP [cytosol] + H2O [cytosol] + L-Lysine [periplasm] => ADP [cytosol] + H+ [cytosol] + L-Lysine [cytosol] + Phosphate [cytosol]
   Genes: J1C67_RS00235 and WP_089972519.1

48. Mannose-6-phosphate transport via phosphate antiport (periplasm) (MAN6Pt6_2pp)
   2 Phosphate [cytosol] + D-Mannose 6-phosphate [periplasm] => D-Mannose 6-phosphate [cytosol] + 2 Phosphate [periplasm]
   Genes: WP_089966996.1

49. Methanol reversible transport via diffusion (periplasm) (MEOHtrpp)
   Methanol [periplasm] <=> Methanol [cytosol]
   Genes: none (spontaneous)

50. Nitrogen exchange, diffusion (periplasm) (N2trpp)
   Nitrogen [periplasm] <=> Nitrogen [cytosol]

51. Phosphatidate transport via ABC system (n-C12:0, periplasm) (PA120abcpp)
   ATP [cytosol] + H2O [cytosol] + 1,2-didodecanoyl-sn-glycerol 3-phosphate [cytosol] => ADP [cytosol] + H+ [cytosol] + Phosphate [cytosol] + 1,2-didodecanoyl-sn-glycerol 3-phosphate [periplasm]
   Genes: WP_089965423.1 or WP_089972532.1

52. Phosphatidate transport via ABC system (n-C14:0, periplasm) (PA140abcpp)
   ATP [cytosol] + H2O [cytosol] + 1,2-ditetradecanoyl-sn-glycerol 3-phosphate [cytosol] => ADP [cytosol] + H+ [cytosol] + Phosphate [cytosol] + 1,2-ditetradecanoyl-sn-glycerol 3-phosphate [periplasm]
   Genes: WP_089965423.1 or WP_089972532.1

53. Phosphatidate transport via ABC system (n-C16:0, periplasm) (PA160abcpp)
   ATP [cytosol] + H2O [cytosol] + 1,2-dihexadecanoyl-sn-glycerol 3-phosphate [cytosol] => ADP [cytosol] + H+ [cytosol] + Phosphate [cytosol] + 1,2-dihexadecanoyl-sn-glycerol 3-phosphate [periplasm]
   Genes: WP_089965423.1 or WP_089972532.1

54. Phosphatidate transport via ABC system (n-C16:1, periplasm) (PA161abcpp)
   ATP [cytosol] + H2O [cytosol] + 1,2-dihexadec-9-enoyl-sn-glycerol 3-phosphate [cytosol] => ADP [cytosol] + H+ [cytosol] + Phosphate [cytosol] + 1,2-dihexadec-9-enoyl-sn-glycerol 3-phosphate [periplasm]
   Genes: WP_089965423.1 or WP_089972532.1

55. Phosphatidate transport via ABC system (n-C18:0, periplasm) (PA180abcpp)
   ATP [cytosol] + H2O [cytosol] + 1,2-dioctadecanoyl-sn-glycerol 3-phosphate [cytosol] => ADP [cytosol] + H+ [cytosol] + Phosphate [cytosol] + 1,2-dioctadecanoyl-sn-glycerol 3-phosphate [periplasm]
   Genes: WP_089965423.1 or WP_089972532.1

56. Phosphatidate transport via ABC system (n-C18:1, periplasm) (PA181abcpp)
   ATP [cytosol] + H2O [cytosol] + 1,2-dioctadec-11-enoyl-sn-glycerol 3-phosphate [cytosol] => ADP [cytosol] + H+ [cytosol] + Phosphate [cytosol] + 1,2-dioctadec-11-enoyl-sn-glycerol 3-phosphate [periplasm]
   Genes: WP_089965423.1 or WP_089972532.1

57. Phosphatidylethanolamine transport via ABC system (n-C12:0, periplasm) (PE120abcpp)
   ATP [cytosol] + H2O [cytosol] + Phosphatidylethanolamine (didodecanoyl, n-C12:0) [cytosol] => ADP [cytosol] + H+ [cytosol] + Phosphate [cytosol] + Phosphatidylethanolamine (didodecanoyl, n-C12:0) [periplasm]
   Genes: WP_089965423.1 or WP_089969648.1 or WP_089972532.1

58. Phosphatidylethanolamine transport via ABC system (n-C14:0, periplasm) (PE140abcpp)
   ATP [cytosol] + H2O [cytosol] + Phosphatidylethanolamine (ditetradecanoyl, n-C14:0) [cytosol] => ADP [cytosol] + H+ [cytosol] + Phosphate [cytosol] + Phosphatidylethanolamine (ditetradecanoyl, n-C14:0) [periplasm]
   Genes: WP_089965423.1 or WP_089972532.1

59. Phosphatidylethanolamine transport via ABC system (n-C14:1, periplasm) (PE141abcpp)
   ATP [cytosol] + H2O [cytosol] + Phosphatidylethanolamine (ditetradec-7-enoyl, n-C14:1) [cytosol] => ADP [cytosol] + H+ [cytosol] + Phosphate [cytosol] + Phosphatidylethanolamine (ditetradec-7-enoyl, n-C14:1) [periplasm]
   Genes: WP_089965423.1 or WP_089972532.1

60. Phosphatidylethanolamine transport via ABC system (n-C16:0, periplasm) (PE160abcpp)
   ATP [cytosol] + H2O [cytosol] + Phosphatidylethanolamine (dihexadecanoyl, n-C16:0) [cytosol] => ADP [cytosol] + H+ [cytosol] + Phosphate [cytosol] + Phosphatidylethanolamine (dihexadecanoyl, n-C16:0) [periplasm]
   Genes: WP_089965423.1 or WP_089969648.1 or WP_089972532.1

61. Phosphatidylethanolamine transport via ABC system (n-C16:1, periplasm) (PE161abcpp)
   ATP [cytosol] + H2O [cytosol] + Phosphatidylethanolamine (dihexadec-9enoyl, n-C16:1) [cytosol] => ADP [cytosol] + H+ [cytosol] + Phosphate [cytosol] + Phosphatidylethanolamine (dihexadec-9enoyl, n-C16:1) [periplasm]
   Genes: WP_089965423.1 or WP_089969648.1 or WP_089972532.1

62. Phosphatidylethanolamine transport via ABC system (n-C18:0, periplasm) (PE180abcpp)
   ATP [cytosol] + H2O [cytosol] + Phosphatidylethanolamine (dioctadecanoyl, n-C18:0) [cytosol] => ADP [cytosol] + H+ [cytosol] + Phosphate [cytosol] + Phosphatidylethanolamine (dioctadecanoyl, n-C18:0) [periplasm]
   Genes: WP_089965423.1 or WP_089969648.1 or WP_089972532.1

63. Phosphatidylethanolamine transport via ABC system (n-C18:1, periplasm) (PE181abcpp)
   ATP [cytosol] + H2O [cytosol] + Phosphatidylethanolamine (dioctadec-11-enoyl, n-C18:1) [cytosol] => ADP [cytosol] + H+ [cytosol] + Phosphate [cytosol] + Phosphatidylethanolamine (dioctadec-11-enoyl, n-C18:1) [periplasm]
   Genes: WP_089965423.1 or WP_089969648.1 or WP_089972532.1

64. Phosphatidylglycerol transport via ABC system (n-C12:0, periplasm) (PG120abcpp)
   ATP [cytosol] + H2O [cytosol] + Phosphatidylglycerol (didodecanoyl, n-C12:0) [cytosol] => ADP [cytosol] + H+ [cytosol] + Phosphate [cytosol] + Phosphatidylglycerol (didodecanoyl, n-C12:0) [periplasm]
   Genes: WP_089965423.1 or WP_089972532.1

65. Phosphatidylglycerol transport via ABC system (n-C14:0, periplasm) (PG140abcpp)
   ATP [cytosol] + H2O [cytosol] + Phosphatidylglycerol (ditetradecanoyl, n-C14:0) [cytosol] => ADP [cytosol] + H+ [cytosol] + Phosphate [cytosol] + Phosphatidylglycerol (ditetradecanoyl, n-C14:0) [periplasm]
   Genes: WP_089965423.1 or WP_089972532.1

66. Phosphatidylglycerol transport via ABC system (n-C14:1, periplasm) (PG141abcpp)
   ATP [cytosol] + H2O [cytosol] + Phosphatidylglycerol (ditetradec-7-enoyl, n-C14:1) [cytosol] => ADP [cytosol] + H+ [cytosol] + Phosphate [cytosol] + Phosphatidylglycerol (ditetradec-7-enoyl, n-C14:1) [periplasm]
   Genes: WP_089965423.1 or WP_089972532.1

67. Phosphatidylglycerol transport via ABC system (n-C16:0, periplasm) (PG160abcpp)
   ATP [cytosol] + H2O [cytosol] + Phosphatidylglycerol (dihexadecanoyl, n-C16:0) [cytosol] => ADP [cytosol] + H+ [cytosol] + Phosphate [cytosol] + Phosphatidylglycerol (dihexadecanoyl, n-C16:0) [periplasm]
   Genes: WP_089965423.1 or WP_089972532.1

68. Phosphatidylglycerol transport via ABC system (n-C16:1, periplasm) (PG161abcpp)
   ATP [cytosol] + H2O [cytosol] + Phosphatidylglycerol (dihexadec-9-enoyl, n-C16:1) [cytosol] => ADP [cytosol] + H+ [cytosol] + Phosphate [cytosol] + Phosphatidylglycerol (dihexadec-9-enoyl, n-C16:1) [periplasm]
   Genes: WP_089965423.1 or WP_089972532.1

69. Phosphatidylglycerol transport via ABC system (n-C18:0, periplasm) (PG180abcpp)
   ATP [cytosol] + H2O [cytosol] + Phosphatidylglycerol (dioctadecanoyl, n-C18:0) [cytosol] => ADP [cytosol] + H+ [cytosol] + Phosphate [cytosol] + Phosphatidylglycerol (dioctadecanoyl, n-C18:0) [periplasm]
   Genes: WP_089965423.1 or WP_089972532.1

70. Phosphatidylglycerol transport via ABC system (n-C18:1, periplasm) (PG181abcpp)
   ATP [cytosol] + H2O [cytosol] + Phosphatidylglycerol (dioctadec-11-enoyl, n-C18:1) [cytosol] => ADP [cytosol] + H+ [cytosol] + Phosphate [cytosol] + Phosphatidylglycerol (dioctadec-11-enoyl, n-C18:1) [periplasm]
   Genes: WP_089965423.1 or WP_089972532.1

71. Phosphatidylglycerophosphate transport via ABC system (n-C12:0, periplasm) (PGP120abcpp)
   ATP [cytosol] + H2O [cytosol] + Phosphatidylglycerophosphate (didodecanoyl, n-C12:0) [cytosol] => ADP [cytosol] + H+ [cytosol] + Phosphate [cytosol] + Phosphatidylglycerophosphate (didodecanoyl, n-C12:0) [periplasm]
   Genes: WP_089965423.1 or WP_089969648.1 or WP_089972532.1

72. Phosphatidylglycerophosphate transport via ABC system (n-C14:0, periplasm) (PGP140abcpp)
   ATP [cytosol] + H2O [cytosol] + Phosphatidylglycerophosphate (ditetradecanoyl, n-C14:0) [cytosol] => ADP [cytosol] + H+ [cytosol] + Phosphate [cytosol] + Phosphatidylglycerophosphate (ditetradecanoyl, n-C14:0) [periplasm]
   Genes: WP_089965423.1 or WP_089972532.1

73. Phosphatidylglycerophosphate transport via ABC system (n-C16:0, periplasm) (PGP160abcpp)
   ATP [cytosol] + H2O [cytosol] + Phosphatidylglycerophosphate (dihexadecanoyl, n-C16:0) [cytosol] => ADP [cytosol] + H+ [cytosol] + Phosphate [cytosol] + Phosphatidylglycerophosphate (dihexadecanoyl, n-C16:0) [periplasm]
   Genes: WP_089965423.1 or WP_089969648.1 or WP_089972532.1

74. Phosphatidylglycerophosphate transport via ABC system (n-C16:1, periplasm) (PGP161abcpp)
   ATP [cytosol] + H2O [cytosol] + Phosphatidylglycerophosphate (dihexadec-9-enoyl, n-C16:1) [cytosol] => ADP [cytosol] + H+ [cytosol] + Phosphate [cytosol] + Phosphatidylglycerophosphate (dihexadec-9-enoyl, n-C16:1) [periplasm]
   Genes: WP_089965423.1 or WP_089969648.1 or WP_089972532.1

75. Phosphatidylglycerophosphate transport via ABC system (n-C18:0, periplasm) (PGP180abcpp)
   ATP [cytosol] + H2O [cytosol] + Phosphatidylglycerophosphate (dioctadecanoyl, n-C18:0) [cytosol] => ADP [cytosol] + H+ [cytosol] + Phosphate [cytosol] + Phosphatidylglycerophosphate (dioctadecanoyl, n-C18:0) [periplasm]
   Genes: WP_089965423.1 or WP_089969648.1 or WP_089972532.1

76. Phosphatidylglycerophosphate transport via ABC system (n-C18:1, periplasm) (PGP181abcpp)
   ATP [cytosol] + H2O [cytosol] + Phosphatidylglycerophosphate (dioctadec-11-enoyl, n-C18:1) [cytosol] => ADP [cytosol] + H+ [cytosol] + Phosphate [cytosol] + Phosphatidylglycerophosphate (dioctadec-11-enoyl, n-C18:1) [periplasm]
   Genes: WP_089965423.1 or WP_089969648.1 or WP_089972532.1

77. Protoheme transport via ABC system (periplasm) (PHEMEabcpp), EC 3.6.3.41
   ATP [cytosol] + H2O [cytosol] + Protoheme [cytosol] => ADP [cytosol] + H+ [cytosol] + Phosphate [cytosol] + Protoheme [periplasm]
   Genes: WP_089971274.1 and yajC and WP_089971284.1

78. Inorganic diphosphatase (one proton translocation) (periplasm) (PPA_1pp), EC 3.6.1.1
   H2O [cytosol] + Diphosphate [cytosol] => 2 Phosphate [cytosol] + H+ [periplasm]
   Genes: WP_089967696.1

79. H+/Propionate symporter (periplasm) (PPAt2pp)
   H+ [periplasm] + Propionate (n-C3:0) [periplasm] => H+ [cytosol] + Propionate (n-C3:0) [cytosol]

80. Putrescine transport via ABC system (periplasm) (PTRCabcpp), EC 3.6.3.31
   ATP [cytosol] + H2O [cytosol] + Putrescine [periplasm] => ADP [cytosol] + H+ [cytosol] + Phosphate [cytosol] + Putrescine [cytosol]
   Genes: WP_089966978.1

81. D-ribose transport via ABC system (periplasm) (RIBabcpp), EC 3.6.3.17
   ATP [cytosol] + H2O [cytosol] + D-Ribose [periplasm] => ADP [cytosol] + H+ [cytosol] + Phosphate [cytosol] + D-Ribose [cytosol]
   Genes: rbsD and WP_089970945.1 and J1C67_RS02340 and WP_089970951.1

82. Salicin transport via PEPPyr  periplasm (SALCptspp)
   Phosphoenolpyruvate [cytosol] + Salicin [periplasm] => Pyruvate [cytosol] + Salicin 6-phosphate [cytosol]

83. L-serine reversible transport via proton symport (periplasm) (SERt2rpp)
   H+ [periplasm] + L-Serine [periplasm] <=> H+ [cytosol] + L-Serine [cytosol]

84. L-serine via sodium symport (periplasm) (SERt4pp)
   Sodium [periplasm] + L-Serine [periplasm] => Sodium [cytosol] + L-Serine [cytosol]
   Genes: J1C67_RS15695

85. L-threonine reversible transport via proton symport (periplasm) (THRt2rpp)
   H+ [periplasm] + L-Threonine [periplasm] <=> H+ [cytosol] + L-Threonine [cytosol]

86. L-threonine  via sodium symport (periplasm) (THRt4pp)
   Sodium [periplasm] + L-Threonine [periplasm] => Sodium [cytosol] + L-Threonine [cytosol]
   Genes: J1C67_RS15695

87. Trehalose transport via PEP:Pyr PTS (periplasm) (TREptspp), EC 2.7.1.69
   Phosphoenolpyruvate [cytosol] + Trehalose [periplasm] => Pyruvate [cytosol] + Alpha,alpha'-Trehalose 6-phosphate [cytosol]
   Genes: WP_089964738.1 and J1C67_RS17015 and J1C67_RS06750

88. UHBZ1t LPAREN pp RPAREN (UHBZ1t_pp)
   H+ [periplasm] + 4-Hydroxybenzoate [periplasm] <=> 4-Hydroxybenzoate [cytosol] + H+ [cytosol]

89. Uracil transport in via proton symport (periplasm) (URAt2pp)
   H+ [periplasm] + Uracil [periplasm] => H+ [cytosol] + Uracil [cytosol]
   Genes: WP_089966926.1